Inorganic Ion Transport and Metabolism in Nitrospira sp.
Subsystem of Nitrospira sp. isolate NOB03 (Dengtongchu/Genome-metabolic-model), a genome-scale metabolic model of Nitrospira sp.. It holds 57 reactions and 63 genes.
The model file names no subsystems; reactions are grouped by the subsystem or pathway that their identifiers have in BiGG, VMH, KEGG or MetaCyc, so a group may be only a fragment of its pathway.

- Arsenate + 2 Reduced glutathione + 2 H+ -> Arsenite + Oxidized glutathione + H2O in the cytosol. Arsenate reductase (EC 1.20.4.1), encoded by MEX5219651_1 or MEX5219663_1. MetaNetX MNXR96113.
- Calcium [cytosol] + Sodium [periplasm] <-> Calcium [periplasm] + Sodium [cytosol]. Calcium / sodium antiporter (1:1), encoded by MEX5218054_1. Rhea 29255, 29256; MetaNetX MNXR96460.
- Cadmium [periplasm] -> Cadmium [cytosol]. Cadmium (+2) transport in via permease (no H+), no gene assigned. Rhea 28707, 28708; MetaNetX MNXR96499.
- 2 Chloride [cytosol] + H+ [periplasm] -> 2 Chloride [periplasm] + H+ [cytosol]. Chloride transport out via proton antiport (2:1) (periplasm), no gene assigned. Rhea 29567, 29568; MetaNetX MNXR96796.
- Co2+ [periplasm] -> Co2+ [cytosol]. Cobalt transport in via permease (no H+), encoded by MEX5219668_1. Rhea 28578, 28579; MetaNetX MNXR96821.
- 4 Cu+ + 4 H+ + O2 -> 4 Copper + 2 H2O in the periplasm. Cuprous Oxidase (Cu+1) (EC 1.16.3), no gene assigned. Rhea 30083, 30084; MetaNetX MNXR96948.
- Hydrogen cyanide + Thiosulfate -> H+ + Sulfite + Thiocyanate in the periplasm. Cyanide sulfurtransferase (periplasmic) (EC 2.8.1.1), encoded by MEX5218328_1. Rhea 16881, 16882; KEGG R01931; MetaNetX MNXR138187.
- 2-3-dihydroxybenzoylserine trimer-Fe-III [extracellular space] + H+ [periplasm] -> 2-3-dihydroxybenzoylserine trimer-Fe-III [periplasm] + H+ [cytosol]. 23dhbsz3  Fe III import, encoded by (MEX5216795_1 and MEX5216796_1) or (MEX5216795_1 and MEX5216796_1 and MEX5218030_1). MetaNetX MNXR97373.
- ATP [cytosol] + 2-3-dihydroxybenzoylserine trimer-Fe-III [periplasm] + H2O [cytosol] -> ADP [cytosol] + 2-3-dihydroxybenzoylserine trimer-Fe-III [cytosol] + H+ [cytosol] + Phosphate [cytosol]. 23dhbsz3 Fe III transport via ABC system periplasm, encoded by MEX5218552_1. MetaNetX MNXR97371.
- 2 2-3-dihydroxybenzoylserine trimer-Fe-III + Reduced riboflavin -> 2 2-3-dihydroxybenzoylserine trimer + 2 Fe2+ + 4 H+ + Riboflavin C17H20N4O6 in the cytosol. Fe3dhbzs3 Fe III reduction and offloading, no gene assigned. MetaNetX MNXR99541.
- 2-3-dihydroxybenzoylserine trimer + H2O -> 2-3-dihydroxybenzoylserine dimer + 2,3-dihydroxybenzoylserine + H+ in the cytosol. 23DHBS polymer hydrolase, no gene assigned. MetaNetX MNXR97376.
- 2-3-dihydroxybenzoylserine dimer + H2O -> 2 2,3-dihydroxybenzoylserine + H+ in the cytosol. 23DHBS polymer hydrolase, no gene assigned. MetaNetX MNXR97375.
- 4 Fe2+ + 4 H+ + O2 -> 4 Iron (Fe3+) + 2 H2O in the cytosol. Ferroxidase (EC 1.16.3.1), encoded by MEX5218743_1. Rhea 11148, 11149; KEGG R00078; MetaNetX MNXR99561.
- Enterochelin [periplasm] + H2O [cytosol] -> 2-3-dihydroxybenzoylserine trimer [periplasm]. Enterobactin hydrolase, no gene assigned. MetaNetX MNXR97939.
- Reduced FMN + Isethionic acid + O2 -> FMN C17H19N4O9P + Glycolaldehyde + H2O + H+ + Sulfite in the cytosol. FMNH2-dependent monooxygenase (EC 1.14.14.5), encoded by MEX5219206_1. Rhea 29715, 29716; MetaNetX MNXR99485.
- Ethanesulfonate + Reduced FMN + O2 -> Acetaldehyde + FMN C17H19N4O9P + H2O + H+ + Sulfite in the cytosol. FMNH2-dependent monooxygenase (ethanesulfonate), no gene assigned. Rhea 29727, 29728; MetaNetX MNXR99489.
- Butanesulfonate + Reduced FMN + O2 -> Butanal + FMN C17H19N4O9P + H2O + H+ + Sulfite in the cytosol. FMNH2-dependent monooxygenase (butanesulfonate) (EC 1.14.14.5), no gene assigned. MetaNetX MNXR99491.
- Reduced FMN + O2 + Sulfoacetate -> FMN C17H19N4O9P + Glyoxylate + H2O + H+ + Sulfite in the cytosol. FMNH2-dependent monooxygenase (sulfoacetate), no gene assigned. Rhea 29311, 29312; MetaNetX MNXR99495.
- ATP [cytosol] + Fe2+ [periplasm] + H2O [cytosol] -> ADP [cytosol] + Fe2+ [cytosol] + H+ [cytosol] + Phosphate [cytosol]. Iron (II) transport via ABC system (periplasm), encoded by MEX5217616_1. MetaNetX MNXR99504.
- ATP [cytosol] + Fe(III)dicitrate [periplasm] + H2O [cytosol] -> ADP [cytosol] + 2 Citrate [cytosol] + Iron (Fe3+) [cytosol] + H+ [cytosol] + Phosphate [cytosol]. Iron transport from ferric-dicitrate via ABC system (periplasm), encoded by MEX5218552_1 or MEX5219381_1. MetaNetX MNXR99508.
- 2 ATP + 2 Citrate + 3 H+ + Ornithine -> 2 AMP + 2 Diphosphate + Staphyloferrin A in the cytosol. Staphyloferrin A synthase, no gene assigned.
- ATP [cytosol] + Fe-enterobactin [periplasm] + H2O [cytosol] -> ADP [cytosol] + Fe-enterobactin [cytosol] + H+ [cytosol] + Phosphate [cytosol]. Fe-enterobactin transport via ABC system (periplasm) (EC 3.6.3.34), encoded by MEX5218552_1. MetaNetX MNXR99546.
- 2 Fe-enterobactin + NADPH -> 2 Enterochelin + 2 Fe2+ + H+ + NADP+ in the cytosol. Fe-enterobactin reduction via nadph, no gene assigned.
- ATP [cytosol] + Generic ferrioxamine-Fe-III [periplasm] + H2O [cytosol] -> ADP [cytosol] + Generic ferrioxamine-Fe-III [cytosol] + H+ [cytosol] + Phosphate [cytosol]. Ferroxamine transport via ABC system (periplasm), encoded by MEX5218552_1 or MEX5219381_1. MetaNetX MNXR143100.
- FADH2 + 2 Generic ferrioxamine-Fe-III -> FAD + 2 Fe2+ + 2 Ferroxamine minus Fe(3) + 2 H+ in the cytosol. Ferroxamine reductase, encoded by MEX5218154_1. MetaNetX MNXR143097.
- Ferroxamine minus Fe(3) [cytosol] + H+ [periplasm] -> Ferroxamine minus Fe(3) [periplasm] + H+ [cytosol]. Ferroxamine (minus Fe3) secretion (to periplasm), no gene assigned. MetaNetX MNXR99555.
- Ferroxamine minus Fe(3) [periplasm] + H+ [periplasm] -> Ferroxamine minus Fe(3) [extracellular space] + H+ [cytosol]. Ferroxamine (minus Fe3) secretion (to extracellular), no gene assigned. MetaNetX MNXR99554.
- 2 Generic ferrioxamine-Fe-III + Reduced FMN -> 2 Fe2+ + 2 Ferroxamine minus Fe(3) + FMN C17H19N4O9P + 2 H+ in the cytosol. Ferroxamine reductase, encoded by MEX5218154_1. MetaNetX MNXR143098.
- 2 Generic ferrioxamine-Fe-III + Reduced riboflavin -> 2 Fe2+ + 2 Ferroxamine minus Fe(3) + 2 H+ + Riboflavin C17H20N4O6 in the cytosol. Ferroxamine reductase, encoded by MEX5218154_1. MetaNetX MNXR143099.
- 4 Fe2+ + 4 H+ + O2 -> 4 Iron (Fe3+) + 2 H2O in the periplasm. Ferroxidase (EC 1.16.3.1), encoded by MEX5217053_1 or MEX5218678_1. Rhea 11148, 11149; KEGG R00078; MetaNetX MNXR99561.
- ATP [cytosol] + Iron (Fe3+) [periplasm] + H2O [cytosol] -> ADP [cytosol] + Iron (Fe3+) [cytosol] + H+ [cytosol] + Phosphate [cytosol]. Iron (III) transport via ABC system (periplasm to cytoplasm) (EC 3.6.3.30), encoded by MEX5217023_1 or MEX5219113_1 or (MEX5217022_1 and MEX5219113_1) or (MEX5217021_1 and MEX5217022_1 and MEX5217023_1). Rhea 12332, 12333; MetaNetX MNXR99525.
- Magnesium [periplasm] -> Magnesium [cytosol]. Magnesium (+2) transport in via diffusion, encoded by MEX5219668_1. Rhea 29827, 29828; MetaNetX MNXR101507.
- ATP [cytosol] + H2O [cytosol] + Magnesium [periplasm] -> ADP [cytosol] + H+ [cytosol] + Magnesium [cytosol] + Phosphate [cytosol]. Magnesium (Mg+2) ABC transporter (ubtake, periplasm) (EC 3.6.3.2), encoded by MEX5216543_1. Rhea 10260, 10261; MetaNetX MNXR101505.
- ATP [cytosol] + H2O [cytosol] + Manganese [periplasm] -> ADP [cytosol] + H+ [cytosol] + Manganese [cytosol] + Phosphate [cytosol]. Manganese Mn2 transport via ABC system periplasm (EC 3.6.3.35), encoded by MEX5219816_1 or (MEX5219817_1 and MEX5220125_1). Rhea 17365, 17366; MetaNetX MNXR101680.
- ATP [cytosol] + H2O [cytosol] + Molybdate [periplasm] -> ADP [cytosol] + H+ [cytosol] + Molybdate [cytosol] + Phosphate [cytosol]. Molybdate transport via ABC system (periplasm) (EC 3.6.3.29), encoded by MEX5219202_1 or MEX5219910_1 or (MEX5218673_1 and MEX5218674_1 and MEX5219113_1) or (MEX5219908_1 and MEX5219909_1 and MEX5219910_1) or (MEX5218673_1 and MEX5218674_1 and MEX5219113_1 and MEX5219198_1) or (MEX5219195_1 and MEX5219196_1 and MEX5219197_1 and MEX5219198_1). Rhea 22020, 22021; MetaNetX MNXR101689.
- 2 H+ [periplasm] + Sodium [cytosol] -> 2 H+ [cytosol] + Sodium [periplasm]. Sodium proton antiporter (H:NA is 2) (periplasm), encoded by MEX5217491_1. Rhea 29251, 29252; MetaNetX MNXR101915.
- H+ [periplasm] + Sodium [cytosol] -> H+ [cytosol] + Sodium [periplasm]. Sodium transport out via proton antiport (cytoplasm to periplasm), encoded by MEX5217490_1 or MEX5220033_1. Rhea 29419, 29420; MetaNetX MNXR101803.
- Ammonium [periplasm] <-> Ammonium [cytosol]. Ammonia reversible transport (periplasm), encoded by MEX5219448_1 (can also be spontaneous). Rhea 28747, 28748; MetaNetX MNXR101950.
- Nickel [periplasm] -> Nickel [cytosol]. Nickel (+2) transport in via permease (no H+), encoded by MEX5219148_1 or MEX5219668_1. Rhea 29831, 29832; MetaNetX MNXR101958.
- H+ [periplasm] + Nitrite [periplasm] -> H+ [cytosol] + Nitrite [cytosol]. Nitrite transport in via proton symport, reversible (periplasm), encoded by MEX5219424_1. MetaNetX MNXR101984.
- O2 [periplasm] <-> O2 [cytosol]. O2 transport via diffusion (periplasm), spontaneous (no gene). MetaNetX MNXR102090.
- H+ [periplasm] + Phosphate [periplasm] -> H+ [cytosol] + Phosphate [cytosol]. Phosphate reversible transport via symport (periplasm), encoded by MEX5219008_1. Rhea 29939, 29940; MetaNetX MNXR102872.
- ATP [cytosol] + H2O [cytosol] + Phosphate [periplasm] -> ADP [cytosol] + H+ [cytosol] + 2 Phosphate [cytosol]. Phosphate transport via ABC system (uptake, periplasm) (EC 3.6.3.27), encoded by MEX5219684_1 or (MEX5219681_1 and MEX5219682_1 and MEX5219683_1 and MEX5219684_1). Rhea 24440, 24441; MetaNetX MNXR102870.
- ATP [cytosol] + H2O [cytosol] + Salmochelin-S4-Fe-III [periplasm] -> ADP [cytosol] + H+ [cytosol] + Phosphate [cytosol] + Salmochelin-S4-Fe-III [cytosol]. Salmochelin S4 Fe III transport via ABC system periplasm, encoded by MEX5218552_1. MetaNetX MNXR104256.
- Reduced FMN + 2 Salmochelin-S4-Fe-III -> 2 Fe2+ + FMN C17H19N4O9P + 4 H+ + 2 Salmochelin-S4 in the cytosol. Salmochelin S4 Fe III reduction Fe III unloading, no gene assigned. MetaNetX MNXR104254.
- H+ [periplasm] + Salmochelin-S4 [periplasm] -> H+ [cytosol] + Salmochelin-S4 [extracellular space]. Salmochelin S4 transport secretion periplasm, no gene assigned. MetaNetX MNXR104261.
- ATP [cytosol] + H2O [cytosol] + Selenate [periplasm] -> ADP [cytosol] + H+ [cytosol] + Phosphate [cytosol] + Selenate [cytosol]. Selenatenate transport via ABC system (periplasm), encoded by (MEX5218673_1 and MEX5218675_1) or (MEX5218673_1 and MEX5218674_1 and MEX5218675_1) or (MEX5218673_1 and MEX5218674_1 and MEX5219113_1) or (MEX5218673_1 and MEX5218674_1 and MEX5219113_1 and MEX5219198_1).
- 2 H+ [periplasm] + Selenate [periplasm] -> 2 H+ [cytosol] + Selenate [cytosol]. Selenate transport via proton symport (periplasm), encoded by MEX5218673_1 and MEX5218674_1 and MEX5219113_1. MetaNetX MNXR104328.
- ATP [cytosol] + H2O [cytosol] + Selenite [periplasm] -> ADP [cytosol] + H+ [cytosol] + Phosphate [cytosol] + Selenite [cytosol]. Selenite ABC transporter (periplasm), encoded by (MEX5218673_1 and MEX5218674_1 and MEX5219113_1) or (MEX5218673_1 and MEX5218674_1 and MEX5219113_1 and MEX5219198_1).
- H+ [periplasm] + Selenite [periplasm] -> H+ [cytosol] + Selenite [cytosol]. Selenite transport via proton symport (periplasm), encoded by MEX5218673_1 and MEX5218674_1 and MEX5219113_1. MetaNetX MNXR104445.
- ATP [cytosol] + H2O [cytosol] + Sulfate [periplasm] -> ADP [cytosol] + H+ [cytosol] + Phosphate [cytosol] + Sulfate [cytosol]. Sulfate transport via ABC system (periplasm) (EC 3.6.3.25), encoded by MEX5219910_1 or (MEX5218673_1 and MEX5218674_1 and MEX5218675_1) or (MEX5218673_1 and MEX5218674_1 and MEX5219113_1) or (MEX5218672_1 and MEX5218673_1 and MEX5218674_1 and MEX5218675_1) or (MEX5218673_1 and MEX5218674_1 and MEX5219113_1 and MEX5219198_1) or (MEX5219195_1 and MEX5219196_1 and MEX5219197_1 and MEX5219198_1). Rhea 10192, 10193; MetaNetX MNXR104655.
- ATP [cytosol] + H2O [cytosol] + Thiosulfate [periplasm] -> ADP [cytosol] + H+ [cytosol] + Phosphate [cytosol] + Thiosulfate [cytosol]. Thiosulfate transport via ABC system (periplasm) (EC 3.6.3.25), encoded by (MEX5218673_1 and MEX5218674_1 and MEX5218675_1) or (MEX5218673_1 and MEX5218674_1 and MEX5219113_1) or (MEX5218673_1 and MEX5218674_1 and MEX5219113_1 and MEX5219198_1) or (MEX5219195_1 and MEX5219196_1 and MEX5219197_1 and MEX5219198_1). Rhea 29871, 29872; MetaNetX MNXR104964.
- ATP [cytosol] + H2O [cytosol] + Zinc [periplasm] -> ADP [cytosol] + H+ [cytosol] + Phosphate [cytosol] + Zinc [cytosol]. Zinc (Zn+2) transport via ABC system (periplasm) (EC 3.6.3.5), encoded by MEX5217164_1 or MEX5220125_1 or (MEX5219817_1 and MEX5220125_1) or (MEX5219815_1 and MEX5219817_1 and MEX5220125_1). Rhea 29795, 29796; MetaNetX MNXR105281.
- ATP [cytosol] + H2O [cytosol] + Potassium [periplasm] -> ADP [cytosol] + H+ [cytosol] + Potassium [cytosol] + Phosphate [cytosol]. Potassium ABC transporter (periplasm) (EC 3.6.3.10, 3.6.3.12), encoded by MEX5217589_1 or (MEX5217585_1 and MEX5217586_1) or (MEX5217585_1 and MEX5217586_1 and MEX5217587_1). Rhea 16777, 16778; MetaNetX MNXR100657.
- H+ [periplasm] + Potassium [cytosol] -> H+ [cytosol] + Potassium [periplasm]. Potassium transport out via proton antiport (periplasm), encoded by MEX5217490_1 or MEX5217672_1 or MEX5217752_1 or MEX5219283_1 or MEX5219921_1 or (MEX5217388_1 and MEX5217389_1 and MEX5217390_1 and MEX5217391_1 and MEX5217392_1 and MEX5217393_1). Rhea 29467, 29468; MetaNetX MNXR100939.
Boundary reactions, periplasm, leaves the system: 2-3-dihydroxybenzoylserine trimer.
Boundary reactions, extracellular space, both ways: Selenite.

Genes: MEX5219651_1, MEX5219663_1, MEX5218054_1, MEX5219668_1, MEX5218328_1, MEX5218552_1, MEX5216795_1, MEX5216796_1, MEX5218030_1, MEX5219206_1, MEX5217616_1, MEX5219381_1, MEX5217023_1, MEX5219113_1, MEX5217022_1, MEX5217021_1, MEX5218154_1, MEX5218743_1, MEX5217053_1, MEX5218678_1, MEX5217589_1, MEX5217585_1, MEX5217586_1, MEX5217587_1, MEX5217490_1, MEX5217672_1, MEX5217752_1, MEX5219283_1, MEX5219921_1, MEX5217388_1, MEX5217389_1, MEX5217390_1, MEX5217391_1, MEX5217392_1, MEX5217393_1, MEX5216543_1, MEX5219816_1, MEX5219817_1, MEX5220125_1, MEX5219202_1, MEX5219910_1, MEX5218673_1, MEX5218674_1, MEX5219908_1, MEX5219909_1, MEX5219198_1, MEX5219195_1, MEX5219196_1, MEX5219197_1, MEX5217491_1, MEX5220033_1, MEX5219448_1, MEX5219148_1, MEX5219424_1, MEX5219008_1, MEX5219684_1, MEX5219681_1, MEX5219682_1, MEX5219683_1, MEX5218675_1, MEX5218672_1, MEX5217164_1, MEX5219815_1